# RNA biosynthesis > transcriptional regulation > Homeobox  transcription factor superfamily > transcription factor (BEL)

Organism: Oryza sativa Japonica Group
Source: MapMan bin assignment (MapMan store resource 541)

Genes assigned to this bin (14):
LOC4328784 LOC4339876 LOC4351566 LOC4352890 LOC4333726 LOC4324855 LOC4331452 LOC4331729 LOC4338977 LOC9266975 LOC9270221 LOC4349837 LOC4349233 LOC4341309

Identifier: 15.5.3.5
Parent bin: RNA biosynthesis > transcriptional regulation > Homeobox  transcription factor superfamily
